# Glycosaminoglycan biosynthesis - heparan sulfate / heparin - Ascidia mentula (solitary sea squirt)
KEGG pathway amen00534
Organism: Ascidia mentula (solitary sea squirt)
Derived from the reference map by orthology, which does not show that the pathway is active here.
Only part of this genome's gene assignments is listed here.
Class: Metabolism > Glycan biosynthesis and metabolism

Heparan sulfate (HS) and heparin (Hep) are glycosaminoglycans with repeating disaccharide units that consist of alternating residues of alpha-D-glucosamine (GlcN) and uronic acid, the latter being either beta-D-glucuronic acid (GlcA) or alpha-L-iduronic acid (IdoA). In these sugar residues, sulfation modification may be performed at various positions. Structural studies show that Hep possesses a higher degree of sulfation than HS. The biosynthesis of HS/Hep occurs with the addition of the first GlcNAc residue by EXTL3 glycosyltransferase after completion of tetrasaccharide linkage region attached to serine residue of a core protein. The chain polymeraization is then catalyzed by EXT1 and EXT2 transferases. As the chain polymerizes, HS/Hep undergoes a series of modification reactions including N-deacetylation, N-sulfation, epimerization, and subsequently O-sulfation. As final products of biosynthesis, HS is present in the form of hepran sulfate proteoglycan (HSPG) whereas Hep exists as a sugar chain without a core protein. The proteoglycan families with HS, as well as CS (chondroitin sulfate), DS (dermatan sulfate), and KS (keratan sulfate), are composed of two main types depending on the subcellular locations: cell membrane and extracellular matrix. HS/Hep has been shown to bind to a variety of molecules, such as growth factors, chemokines, morphogens, and extracellular matrix components.

Reactions:
  (Gal)2 (GlcA)1 (GlcNAc)1 (Xyl)1 (Ser)1 => (Gal)2 (GlcA)2 (GlcNAc)1 (Xyl)1 (Ser)1. UDP-D-glucuronate + G00162 <=> UDP + G00163 (R05935, EC 2.4.1.225). Catalysed by glucuronyl/N-acetylglucosaminyl transferase EXT2: LOC145888406 (145888406).
  G00164 + UDP-D-glucuronate <=> G00165 + UDP (R10138, EC 2.4.1.225). Catalysed by glucuronyl/N-acetylglucosaminyl transferase EXT2: LOC145888406.
  G00165 + UDP-N-acetyl-D-glucosamine <=> G13062 + UDP (R10139, EC 2.4.1.224). Catalysed by glucuronyl/N-acetylglucosaminyl transferase EXT2: LOC145888406.
